Organism: Granulicatella balaenopterae. Proteins placed by automatic annotation (unreviewed entries).

Other members. Genes: SAMN05421767_1107 (A0A1H9JRB1), SAMN05421767_1109 (A0A1H9JRB3)

Pathway: isopentenyl diphosphate biosynthesis via mevalonate pathway (isoprenoid biosynthesis) in Granulicatella balaenopterae.
